Regulon: PH01000038G1550 targets
Species: Phyllostachys heterocycla
Database: PlantRegMap
Method: promoter scan with the factor's binding motif, no further support

Genes with the motif in their promoter (506):
PH01000000G4360 PH01000000G5850 PH01000001G2300 PH01000001G5130 PH01000002G4240 PH01000003G0730 PH01000003G3800 PH01000004G2830 PH01000005G2560 PH01000008G1030 PH01000009G2920 PH01000012G0190 PH01000012G0830 PH01000013G2460 PH01000018G1810 PH01000018G2250 PH01000023G1110 PH01000024G1190 PH01000024G1910 PH01000024G2290 PH01000028G0900 PH01000029G1340 PH01000029G1980 PH01000031G2360 PH01000032G1340
PH01000032G2670 PH01000033G2310 PH01000035G0350 PH01000035G1070 PH01000036G0650 PH01000038G2110 PH01000038G2120 PH01000039G0720 PH01000040G2010 PH01000044G1190 PH01000046G1280 PH01000048G1480 PH01000049G1170 PH01000051G1650 PH01000053G1380 PH01000056G1780 PH01000057G1170 PH01000058G1330 PH01000062G1420 PH01000063G1080 PH01000064G0530 PH01000064G1600 PH01000065G0050 PH01000066G0520 PH01000068G0540
PH01000069G0010 PH01000069G0890 PH01000071G0470 PH01000071G1820 PH01000076G1580 PH01000078G0220 PH01000078G1130 PH01000078G1730 PH01000082G0020 PH01000083G1410 PH01000084G1010 PH01000085G1190 PH01000087G0650 PH01000089G0690 PH01000089G1570 PH01000090G0270 PH01000090G1480 PH01000093G1890 PH01000094G0520 PH01000101G0290 PH01000103G0860 PH01000104G1330 PH01000110G0680 PH01000110G1240 PH01000110G1470
PH01000111G0400 PH01000111G1100 PH01000112G0740 PH01000113G0170 PH01000118G1510 PH01000118G1580 PH01000122G0840 PH01000123G1430 PH01000128G1150 PH01000130G1040 PH01000130G1360 PH01000134G0780 PH01000136G1320 PH01000141G0970 PH01000141G1130 PH01000142G0700 PH01000146G0310 PH01000155G0470 PH01000158G0530 PH01000158G1460 PH01000164G0070 PH01000164G0930 PH01000164G1000 PH01000166G0700 PH01000167G0760
PH01000170G1330 PH01000171G0690 PH01000176G0550 PH01000183G0980 PH01000186G1150 PH01000188G0230 PH01000195G1320 PH01000199G0110 PH01000209G1090 PH01000212G0140 PH01000212G0380 PH01000212G0800 PH01000215G0610 PH01000223G0070 PH01000224G0580 PH01000227G0430 PH01000228G0210 PH01000233G1030 PH01000234G1250 PH01000236G0490 PH01000243G0480 PH01000245G0260 PH01000248G0850 PH01000249G0400 PH01000253G0120
PH01000259G0460 PH01000261G1080 PH01000266G0500 PH01000268G0690 PH01000269G0470 PH01000270G0790 PH01000275G0610 PH01000279G0700 PH01000284G1000 PH01000286G1200 PH01000287G0890 PH01000288G0540 PH01000291G0500 PH01000294G0330 PH01000297G0670 PH01000302G0510 PH01000304G0400 PH01000309G1110 PH01000316G0140 PH01000320G0680 PH01000321G0930 PH01000322G0740 PH01000325G1040 PH01000328G0290 PH01000328G0920
PH01000338G0890 PH01000341G1060 PH01000343G0890 PH01000346G0700 PH01000352G0950 PH01000357G0340 PH01000362G0480 PH01000367G0090 PH01000370G1210 PH01000371G0660 PH01000374G0610 PH01000382G0050 PH01000393G0060 PH01000400G0580 PH01000402G0250 PH01000402G0380 PH01000402G0390 PH01000402G1020 PH01000406G0890 PH01000421G0300 PH01000428G0330 PH01000430G0880 PH01000436G0190 PH01000436G0730 PH01000439G0530
PH01000455G0090 PH01000456G0940 PH01000459G0010 PH01000465G0670 PH01000474G0610 PH01000478G0490 PH01000489G0400 PH01000496G0970 PH01000500G0010 PH01000500G0770 PH01000502G0320 PH01000507G1070 PH01000514G0330 PH01000517G0290 PH01000519G0920 PH01000523G0130 PH01000537G0750 PH01000543G0370 PH01000552G0660 PH01000554G0460 PH01000560G0750 PH01000571G0010 PH01000571G0570 PH01000571G0580 PH01000575G0180
PH01000587G0520 PH01000618G1010 PH01000623G0610 PH01000623G0620 PH01000625G0060 PH01000630G0250 PH01000637G0360 PH01000644G0700 PH01000654G0090 PH01000656G0500 PH01000656G0670 PH01000665G0670 PH01000666G0100 PH01000666G0680 PH01000666G0690 PH01000674G0410 PH01000688G0270 PH01000691G0480 PH01000691G0630 PH01000697G0480 PH01000706G0380 PH01000713G0790 PH01000715G0500 PH01000716G0130 PH01000720G0260
PH01000727G0100 PH01000728G0320 PH01000736G0260 PH01000744G0670 PH01000748G0460 PH01000766G0040 PH01000771G0500 PH01000774G0450 PH01000778G0190 PH01000795G0110 PH01000795G0300 PH01000803G0460 PH01000806G0130 PH01000810G0850 PH01000811G0300 PH01000811G0390 PH01000817G0140 PH01000818G0050 PH01000823G0810 PH01000826G0550 PH01000830G0210 PH01000836G0090 PH01000836G0140 PH01000839G0280 PH01000841G0610
PH01000865G0360 PH01000881G0130 PH01000890G0140 PH01000898G0410 PH01000912G0470 PH01000920G0290 PH01000926G0320 PH01000943G0520 PH01000960G0040 PH01000966G0130 PH01000968G0370 PH01000969G0310 PH01000969G0510 PH01000971G0370 PH01000973G0210 PH01000977G0150 PH01000978G0580 PH01000989G0470 PH01000991G0370 PH01000992G0320 PH01001015G0260 PH01001021G0380 PH01001026G0090 PH01001034G0260 PH01001042G0220
PH01001064G0370 PH01001065G0580 PH01001078G0680 PH01001083G0290 PH01001083G0400 PH01001091G0310 PH01001094G0160 PH01001095G0270 PH01001103G0240 PH01001109G0450 PH01001128G0140 PH01001135G0280 PH01001140G0500 PH01001155G0110 PH01001162G0050 PH01001164G0620 PH01001170G0370 PH01001170G0470 PH01001184G0380 PH01001196G0210 PH01001205G0030 PH01001221G0130 PH01001230G0170 PH01001237G0080 PH01001238G0150
PH01001255G0300 PH01001260G0320 PH01001272G0140 PH01001300G0540 PH01001303G0100 PH01001311G0460 PH01001325G0590 PH01001355G0460 PH01001360G0270 PH01001361G0310 PH01001367G0260 PH01001394G0340 PH01001395G0020 PH01001395G0030 PH01001440G0330 PH01001440G0420 PH01001470G0360 PH01001470G0420 PH01001470G0430 PH01001472G0150 PH01001489G0180 PH01001490G0470 PH01001506G0150 PH01001510G0470 PH01001527G0240
PH01001531G0200 PH01001564G0250 PH01001570G0340 PH01001587G0250 PH01001592G0390 PH01001592G0510 PH01001619G0310 PH01001655G0480 PH01001674G0390 PH01001686G0150 PH01001688G0410 PH01001689G0020 PH01001689G0210 PH01001693G0170 PH01001693G0220 PH01001710G0170 PH01001735G0230 PH01001737G0050 PH01001751G0380 PH01001752G0160 PH01001758G0190 PH01001766G0060 PH01001767G0300 PH01001777G0280 PH01001777G0290
PH01001786G0200 PH01001789G0300 PH01001791G0390 PH01001795G0370 PH01001806G0160 PH01001827G0140 PH01001858G0110 PH01001879G0250 PH01001880G0460 PH01001882G0330 PH01001891G0450 PH01001898G0030 PH01001902G0270 PH01001912G0330 PH01001927G0010 PH01001932G0250 PH01001953G0350 PH01001962G0200 PH01001963G0320 PH01001975G0240 PH01001978G0220 PH01002010G0210 PH01002022G0200 PH01002056G0260 PH01002127G0330
PH01002132G0070 PH01002158G0320 PH01002168G0010 PH01002172G0250 PH01002238G0120 PH01002246G0240 PH01002251G0030 PH01002263G0370 PH01002283G0260 PH01002290G0270 PH01002320G0230 PH01002335G0130 PH01002374G0010 PH01002374G0280 PH01002385G0040 PH01002400G0180 PH01002409G0320 PH01002412G0140 PH01002417G0210 PH01002421G0040 PH01002440G0410 PH01002477G0180 PH01002509G0130 PH01002513G0110 PH01002524G0080
PH01002543G0200 PH01002545G0170 PH01002560G0120 PH01002584G0010 PH01002617G0100 PH01002650G0300 PH01002693G0030 PH01002699G0190 PH01002711G0240 PH01002761G0200 PH01002763G0080 PH01002792G0200 PH01002847G0050 PH01002866G0090 PH01002874G0190 PH01002908G0270 PH01002955G0160 PH01002971G0150 PH01003006G0250 PH01003008G0210 PH01003044G0090 PH01003057G0020 PH01003106G0080 PH01003120G0050 PH01003170G0080
PH01003177G0200 PH01003190G0010 PH01003226G0190 PH01003239G0290 PH01003270G0090 PH01003325G0100 PH01003376G0110 PH01003384G0170 PH01003430G0100 PH01003475G0070 PH01003477G0090 PH01003506G0180 PH01003522G0180 PH01003533G0050 PH01003594G0020 PH01003601G0190 PH01003655G0030 PH01003692G0010 PH01003715G0090 PH01003715G0100 PH01003742G0020 PH01003821G0100 PH01003915G0040 PH01003930G0120 PH01004010G0070
PH01004020G0010 PH01004023G0120 PH01004032G0150 PH01004043G0130 PH01004076G0090 PH01004090G0100 PH01004098G0130 PH01004106G0180 PH01004181G0150 PH01004198G0130 PH01004282G0130 PH01004284G0100 PH01004401G0060 PH01004450G0130 PH01004477G0140 PH01004518G0120 PH01004528G0020 PH01004528G0030 PH01004584G0090 PH01004623G0070 PH01004674G0050 PH01004686G0010 PH01004757G0100 PH01004762G0020 PH01004805G0020
PH01004881G0020 PH01004906G0060 PH01004980G0030 PH01005007G0100 PH01005060G0020 PH01005242G0030 PH01005306G0050 PH01005340G0020 PH01005423G0030 PH01005559G0020 PH01005566G0040 PH01005664G0010 PH01005691G0070 PH01005796G0030 PH01005811G0080 PH01005966G0040 PH01006015G0030 PH01006044G0030 PH01006223G0050 PH01006391G0030 PH01006557G0010 PH01006829G0040 PH01007678G0020 PH01007742G0020 PH01007960G0010
PH01008088G0010 PH01008088G0020 PH01009819G0010 PH01010554G0010 PH01040902G0010 PH01080680G0010
